Protein modification > cysteine disulfide formation > endoplasmic reticulum > protein disulfide isomerase (PDI-S)
Brassica oleracea, MapMan bin assignment (PLAZA 5.0)

Identifier: 18.12.1.6
Parent bin: Protein modification > cysteine disulfide formation > endoplasmic reticulum

Genes assigned to this bin (3):
- BolC3t15449H
- BolC4t21686H
- BolC4t25518H
